(R)-pantothenate biosynthesis in Cereibacter azotoformans

Class: Cofactor biosynthesis. Proteins placed by automatic annotation (unreviewed entries).

Sub-pathway: (R)-pantoate from 3-methyl-2-oxobutanoate
Step 1 of 2: 3-methyl-2-oxobutanoate hydroxymethyltransferase (EC 2.1.2.11). Genes: panB (C8J28_10896, A0A2T5K7H7)
  (6R)-5,10-methylene-5,6,7,8-tetrahydrofolate + 3-methyl-2-oxobutanoate + H2O = 2-dehydropantoate + (6S)-5,6,7,8-tetrahydrofolate [RHEA:11824]
Step 2 of 2: 2-dehydropantoate 2-reductase (EC 1.1.1.169). Genes: C8J28_1331 (A0A2T5JP05)
  (R)-pantoate + NADP(+) = 2-dehydropantoate + NADPH + H(+) [RHEA:16233]

Sub-pathway: (R)-pantothenate from (R)-pantoate and beta-alanine
Step 1 of 1: pantoate--beta-alanine ligase (AMP-forming) (EC 6.3.2.1). Genes: panC (C8J28_10897, A0A2T5K7G6)
  (R)-pantoate + beta-alanine + ATP = (R)-pantothenate + AMP + diphosphate + H(+) [RHEA:10912]
